# MLOC_4830 targets

Organism: Hordeum vulgare
Source: PlantRegMap
Method: promoter scan with the factor's binding motif, no further support

Genes with the motif in their promoter (73):
MLOC_75087, MLOC_39828, MLOC_68827, MLOC_62352, MLOC_63208, MLOC_53482, MLOC_39697, MLOC_61199, MLOC_56446, MLOC_5745, MLOC_77070, MLOC_58006, MLOC_13461, MLOC_2050, MLOC_62294, MLOC_76929, MLOC_9883, MLOC_58166, MLOC_73413, MLOC_63717, MLOC_40535, MLOC_3271, MLOC_36824, MLOC_7030, MLOC_22106,
MLOC_64812, MLOC_36335, MLOC_35022, MLOC_18813, MLOC_74620, MLOC_12341, MLOC_62531, MLOC_76255, MLOC_56743, MLOC_53035, MLOC_51602, MLOC_51082, MLOC_54134, MLOC_62181, MLOC_12095, MLOC_6879, MLOC_5994, MLOC_58916, MLOC_22975, MLOC_2136, MLOC_15492, MLOC_64811, MLOC_29874, MLOC_59845, MLOC_64467,
MLOC_27386, MLOC_20396, MLOC_57281, MLOC_62538, MLOC_77464, MLOC_4801, MLOC_17627, MLOC_53104, MLOC_38691, MLOC_67998, MLOC_19111, MLOC_58569, MLOC_59691, MLOC_23396, MLOC_12290, MLOC_44064, MLOC_4594, MLOC_54485, MLOC_69485, MLOC_39111, MLOC_55460, MLOC_57250, MLOC_55817
